Csde1
Organism: Mus musculus (translated from human by orthology)
Identifier: Q91W50
Protein name: Cold shock domain-containing protein E1

Regulation collected from pathway and interaction resources:
Fus (RNA-binding protein FUS) activates Csde1 [SIGNOR; PMID 32808651]
Signalling regulators without a cited paper, each activates Csde1: Cdk4, Csnk1e, Prkca, Prkcz, Tgfbr2 [PhosphoNetworks, Wang]; Fgfr1, Fgfr2, Gm42878, Irak3, Map3k7, Mapkapk5, Nuak1, Pdpk1, Prkaa1, Prkaa2, Prkaca, Ptk2b, Raf1, Stk24, Syk [Wang]
Signalling regulators without a cited paper, each inhibits Csde1: Max, Myc [Wang]
Foxp3 (Forkhead box protein P3) regulates transcription of Csde1 [HTRIdb; PMID 20554955]
Myc (Myc proto-oncogene protein) represses transcription of Csde1 [DoRothEA-A, ENCODE-proximal, HTRI, HTRIdb, TFactS, DoRothEA confidence A; PMID 12747840]
Binding partners, no direction known: Nck1 [DOMINO, SPIKE; PMID 17474147]; Pik3r1 [DOMINO, SPIKE; PMID 17474147]; Stt3a [HPRD, SPIKE; PMID 16169070, 17145710]; Wnk1 [SPIKE; PMID 20936779]